Molybdopterin biosynthesis in Cereibacter sphaeroides KD131 KCTC 12085

Genome GCF_000021005.1 (Alphaproteobacteria); 12 of 12 orthologous groups present.

- ModA, ABC-type molybdate transport system, periplasmic component (COG0725): RSKD131_RS21685 (WP_012642303.1, 258 aa)
- ModB, ABC-type molybdate transport system, permease component (COG4149): RSKD131_RS21680 (WP_011840091.1, 232 aa)
- ModC, ABC-type molybdate transport system, ATPase component (COG4148): RSKD131_RS21675 (WP_011840092.1, 368 aa)
- MoaA, GTP 3',8-cyclase MoaA (COG2896; EC 4.1.99.22): RSKD131_RS07535 (WP_041669564.1, 341 aa), RSKD131_RS15695 (WP_011339000.1, 338 aa)
- MoaC, Molybdenum cofactor biosynthesis enzyme MoaC (COG0315; EC 4.6.1.17): RSKD131_RS01480 (WP_002719152.1, 159 aa)
- MoaE, Molybdopterin synthase catalytic subunit MoaE (COG0314; EC 2.8.1.12): RSKD131_RS11970 (WP_015921434.1, 146 aa)
- MoaD, Molybdopterin synthase sulfur carrier subunit MoaD (COG1977; EC 2.8.1.12): RSKD131_RS11975 (WP_015921435.1, 82 aa)
- MobA, Molybdopterin-guanine dinucleotide biosynthesis protein A (COG0746; EC 2.7.7.77): RSKD131_RS10165 (WP_011841635.1, 193 aa)
- MobB, Molybdopterin-guanine dinucleotide biosynthesis adapter protein (COG1763): RSKD131_RS10160 (WP_015921187.1, 452 aa)
- ThiF, Molybdopterin biosynthesis adenylyltransferase (COG0476; EC 2.7.7.80): RSKD131_RS09360 (WP_041669674.1, 348 aa)
- MoeA, Molybdopterin Mo-transferase (COG0303; EC 2.10.1.1): RSKD131_RS01220 (WP_012643584.1, 334 aa), RSKD131_RS01475 (WP_012643617.1, 394 aa), RSKD131_RS15690 (WP_012640861.1, 410 aa)
- MoaB, Molybdopterin adenylyltransferase MoaB/MogA (COG0521; EC 2.7.7.75): RSKD131_RS00630 (WP_012643499.1, 181 aa)
